Organism: Sebaldella termitidis ATCC 33386, genome GCF_000024405.1 (Fusobacteriota); 8 of 10 orthologous groups of one pathway present.

- AcoB, Pyruvate/2-oxoglutarate/acetoin dehydrogenase complex, dehydrogenase (E1) component, beta subunit (COG0022; EC 1.2.4.1): STERM_RS00140 (WP_012859516.1, 327 aa)
- AceF, Pyruvate/2-oxoglutarate dehydrogenase complex, dihydrolipoamide acyltransferase (E2) component (COG0508; EC 2.3.1.12): STERM_RS00130 (WP_012859514.1, 563 aa), STERM_RS00135 (WP_012859515.1, 442 aa), STERM_RS18690 (WP_012863185.1, 562 aa)
- PorA, Pyruvate:ferredoxin oxidoreductase or related 2-oxoacid:ferredoxin oxidoreductase, alpha subunit (COG0674; EC 1.2.7.1): STERM_RS17860 (WP_012863031.1, 1178 aa), STERM_RS17975 (WP_012863055.1, 551 aa)
- PorB, Pyruvate:ferredoxin oxidoreductase or related 2-oxoacid:ferredoxin oxidoreductase, beta subunit (COG1013; EC 1.2.7.1): STERM_RS17860 (WP_012863031.1, 1178 aa), STERM_RS17970 (WP_012863054.1, 286 aa)
- PorG, Pyruvate:ferredoxin oxidoreductase or related 2-oxoacid:ferredoxin oxidoreductase, gamma subunit (COG1014; EC 1.2.7.1): STERM_RS17860 (WP_012863031.1, 1178 aa), STERM_RS17975 (WP_012863055.1, 551 aa)
- AcoA, TPP-dependent pyruvate or acetoin dehydrogenase subunit alpha (COG1071; EC 1.2.4.1): STERM_RS00145 (WP_012859517.1, 320 aa), STERM_RS18705 (WP_012863186.1, 320 aa)
- PorD, Pyruvate:ferredoxin oxidoreductase or related 2-oxoacid:ferredoxin oxidoreductase, delta subunit (COG1144; EC 1.2.7.1): STERM_RS17860 (WP_012863031.1, 1178 aa)
- PflD, Pyruvate-formate lyase (COG1882; EC 2.3.1.54): STERM_RS05300 (WP_012860538.1, 802 aa), STERM_RS08745 (WP_012861230.1, 495 aa), STERM_RS09520 (WP_012861387.1, 765 aa), STERM_RS13355 (WP_012862157.1, 742 aa), STERM_RS14900 (WP_041310042.1, 760 aa), STERM_RS16075 (WP_012862682.1, 805 aa), STERM_RS18315 (WP_012863119.1, 807 aa)
Not found in this genome: AceE (COG2609), PDC1 (COG3961)

Pathway or system: Pyruvate oxidation.
